Organism: Coffea canephora
Source: MapMan bin assignment (PLAZA 5.0)

Genes assigned to this bin (5):
Cc01_g07010, Cc03_g00940, Cc03_g00950, Cc03_g03300, Cc10_g15260

MapMan bin: External stimuli response > symbiont > arbuscule branching > transcription factor (MIG1)
Identifier: 26.10.2.4
Parent bin: External stimuli response > symbiont > arbuscule branching
